Tetrahydrofolate biosynthesis in Chitinophaga niabensis

Class: Cofactor biosynthesis. Proteins placed by automatic annotation (unreviewed entries).

Sub-pathway: 5,6,7,8-tetrahydrofolate from 7,8-dihydrofolate
Step 1 of 1: dihydrofolate reductase (EC 1.5.1.3). Genes: SAMN04488055_0092 (A0A1N6D1J6)
  (6S)-5,6,7,8-tetrahydrofolate + NADP(+) = 7,8-dihydrofolate + NADPH + H(+) [RHEA:15009]

Not placed at a step:
Other members. Genes: SAMN04488055_0494 (A0A1N6D9C0)
